Organism: Magnolia biondii
Source: MapMan bin assignment (PLAZA 5.0)

A-class protein (1):
MBI14_g09009_MAGBIO

B-G-class protein (6):
MBI04_g13845_MAGBIO MBI04_g39239_MAGBIO MBI04_g47791_MAGBIO MBI11_g02049_MAGBIO MBI11_g37084_MAGBIO MBI15_g35996_MAGBIO

H-class protein (1):
MBI02_g22345_MAGBIO

MapMan bin: Vesicle trafficking > post-Golgi trafficking > vesicle tethering > RAB-GTPase membrane association > RAB-GDI displacement factor (GDF) activities
Identifier: 22.3.4.4.3
Parent bin: Vesicle trafficking > post-Golgi trafficking > vesicle tethering > RAB-GTPase membrane association
Child terms with annotated genes: Vesicle trafficking > post-Golgi trafficking > vesicle tethering > RAB-GTPase membrane association > RAB-GDI displacement factor (GDF) activities > A-class Rab-GDF protein (1); Vesicle trafficking > post-Golgi trafficking > vesicle tethering > RAB-GTPase membrane association > RAB-GDI displacement factor (GDF) activities > B-G-class Rab-GDF protein (6); Vesicle trafficking > post-Golgi trafficking > vesicle tethering > RAB-GTPase membrane association > RAB-GDI displacement factor (GDF) activities > H-class Rab-GDF protein (1)
